Malonyl-CoA biosynthesis in Marinobacter flavimaris

Class: Lipid metabolism. Proteins placed by automatic annotation (unreviewed entries).

Sub-pathway: malonyl-CoA from acetyl-CoA
Step 1 of 1: biotin carboxylase (EC 6.3.4.14). Genes: accC (DXI23_12110, A0A3D8H1G3)
  N(6)-biotinyl-L-lysyl-[protein] + hydrogencarbonate + ATP = N(6)-carboxybiotinyl-L-lysyl-[protein] + ADP + phosphate + H(+) [RHEA:13501]
Step 1 of 1: acetyl-CoA carboxytransferase (EC 2.1.3.15). Genes: accA (DXI23_16430, A0A3D8GZR3), accD (DXI23_04090, A0A3D8H809)
  N(6)-carboxybiotinyl-L-lysyl-[protein] + acetyl-CoA = N(6)-biotinyl-L-lysyl-[protein] + malonyl-CoA [RHEA:54728]
